Fatty acid elongation in Accumulibacter phosphatis (strain UW-1)
Subsystem of Path2Models BMID000000140997, a genome-scale metabolic model of Accumulibacter phosphatis (strain UW-1). It holds 26 reactions and 23 genes.
The model assigns no subsystems; reactions are grouped by the KEGG pathway of their KEGG reaction, so a group may be only a fragment of its pathway. Arrows are two-way because the pipeline did not curate directions.

1. butanoyl-CoA:acetyl-CoA C-butanoyltransferase, EC 2.3.1.155, 2.3.1.16, 2.3.1.9
   CoA + 3-oxohexanoyl-CoA <=> acetyl-CoA(4-) + butanoyl-CoA  (intracellular)
   Genes: CAP2UW1_2144 or CAP2UW1_3189 or CAP2UW1_3463 or CAP2UW1_3458
   KEGG R01177

2. Hexanoyl-CoA:acetyl-CoA C-acyltransferase, EC 2.3.1.155, 2.3.1.16, 2.3.1.9
   CoA + 3-oxooctanoyl-CoA <=> acetyl-CoA(4-) + hexanoyl-CoA  (intracellular)
   Genes: CAP2UW1_3458
   KEGG R04747

3. Octanoyl-CoA:acetyl-CoA C-acyltransferase, EC 2.3.1.155, 2.3.1.16, 2.3.1.9
   CoA + 3-oxodecanoyl-CoA <=> acetyl-CoA(4-) + octanoyl-CoA(4-)  (intracellular)
   Genes: CAP2UW1_3458
   KEGG R03778

4. Decanoyl-CoA:acetyl-CoA C-acyltransferase, EC 2.3.1.155, 2.3.1.16, 2.3.1.9
   CoA + 3-oxolauroyl-CoA <=> acetyl-CoA(4-) + decanoyl-CoA  (intracellular)
   Genes: CAP2UW1_3458
   KEGG R04742

5. Lauroyl-CoA:acetyl-CoA C-acyltransferase, EC 2.3.1.155, 2.3.1.16, 2.3.1.9
   CoA + 3-oxotetradecanoyl-CoA <=> acetyl-CoA(4-) + lauroyl-CoA(4-)  (intracellular)
   Genes: CAP2UW1_3458
   KEGG R03858

6. myristoyl-CoA:acetylCoA C-myristoyltransferase, EC 2.3.1.155, 2.3.1.16, 2.3.1.9
   CoA + 3-oxopalmitoyl-CoA(4-) <=> acetyl-CoA(4-) + myristoyl-CoA(4-)  (intracellular)
   Genes: CAP2UW1_3458
   KEGG R03991

7. trans-Tetradec-2-enoyl-CoA reductase, EC 1.3.1.38, 1.3.1.8
   H(+) + NADPH + trans-tetradec-2-enoyl-CoA <=> myristoyl-CoA(4-) + NADP(+)  (intracellular)
   Genes: CAP2UW1_1659 or CAP2UW1_3464
   KEGG R03989

8. hexadecanoyl-CoA:NADP+ trans-2-oxidoreductase, EC 1.3.1.38, 1.3.1.8
   H(+) + (E)-hexadec-2-enoyl-CoA + NADPH <=> NADP(+) + palmitoyl-CoA  (intracellular)
   Genes: CAP2UW1_1659 or CAP2UW1_3464
   KEGG R01278

9. trans-Dodec-2-enoyl-CoA reductase, EC 1.3.1.38, 1.3.1.8
   H(+) + NADPH + trans-dodec-2-enoyl-CoA(4-) <=> lauroyl-CoA(4-) + NADP(+)  (intracellular)
   Genes: CAP2UW1_1659 or CAP2UW1_3464
   KEGG R03856

10. trans-Dec-2-enoyl-CoA reductase, EC 1.3.1.38, 1.3.1.8
   H(+) + trans-dec-2-enoyl-CoA + NADPH <=> decanoyl-CoA + NADP(+)  (intracellular)
   Genes: CAP2UW1_1659 or CAP2UW1_3464
   KEGG R04753

11. trans-Oct-2-enoyl-CoA reductase, EC 1.3.1.38, 1.3.1.8
   H(+) + NADPH + trans-oct-2-enoyl-CoA <=> octanoyl-CoA(4-) + NADP(+)  (intracellular)
   Genes: CAP2UW1_1659 or CAP2UW1_3464
   KEGG R03776

12. trans-Hex-2-enoyl-CoA reductase, EC 1.3.1.38, 1.3.1.8
   H(+) + NADPH + trans-hex-2-enoyl-CoA <=> NADP(+) + hexanoyl-CoA  (intracellular)
   Genes: CAP2UW1_1659 or CAP2UW1_3464
   KEGG R06985

13. acyl-CoA:NADP+ 2-oxidoreductase, EC 1.3.1.37, 1.3.1.38, 1.3.1.8, 1.3.1.93
   H(+) + trans-2,3-didehydroacyl-CoA + NADPH <=> acyl-CoA + NADP(+)  (intracellular)
   Genes: MetaCyc_GHXL_2527_MONOMER
   KEGG R00385, R00387

14. Palmitoyl-CoA hydrolase, EC 3.1.2.2, 3.1.2.22
   H2O + palmitoyl-CoA <=> H(+) + palmitate + CoA  (intracellular)
   Genes: CAP2UW1_3461 or CAP2UW1_3262 or CAP2UW1_1611 or CAP2UW1_1889 or CAP2UW1_3331
   KEGG R01274

15. (S)-hydroxyhexanoyl-CoA:NAD+ oxidoreductase, EC 1.1.1.211, 1.1.1.35
   H(+) + NADH(2-) + 3-oxohexanoyl-CoA <=> (S)-3-hydroxyhexanoyl-CoA + NAD(+)  (intracellular)
   Genes: CAP2UW1_3459 or CAP2UW1_3462
   KEGG R04748

16. (S)-Hydroxyhexanoyl-CoA hydro-lyase, EC 4.2.1.-, 4.2.1.17, 4.2.1.74
   H2O + trans-hex-2-enoyl-CoA <=> (S)-3-hydroxyhexanoyl-CoA  (intracellular)
   Genes: CAP2UW1_2373 or CAP2UW1_3194 or CAP2UW1_3462
   KEGG R04749

17. (S)-hydroxyoctanoyl-CoA:NAD+ oxidoreductase, EC 1.1.1.211, 1.1.1.35
   H(+) + NADH(2-) + 3-oxooctanoyl-CoA <=> (S)-3-hydroxyoctanoyl-CoA + NAD(+)  (intracellular)
   Genes: CAP2UW1_3459 or CAP2UW1_3462
   KEGG R04745

18. (S)-Hydroxyoctanoyl-CoA hydro-lyase, EC 4.2.1.17, 4.2.1.74
   H2O + trans-oct-2-enoyl-CoA <=> (S)-3-hydroxyoctanoyl-CoA  (intracellular)
   Genes: CAP2UW1_2373 or CAP2UW1_3194 or CAP2UW1_3462
   KEGG R04746

19. (S)-hydroxydecanoyl-CoA:NAD+ oxidoreductase, EC 1.1.1.211, 1.1.1.35
   H(+) + NADH(2-) + 3-oxodecanoyl-CoA <=> (S)-3-hydroxydecanoyl-CoA + NAD(+)  (intracellular)
   Genes: CAP2UW1_3459 or CAP2UW1_3462
   KEGG R04743

20. (S)-Hydroxydecanoyl-CoA hydro-lyase, EC 4.2.1.17, 4.2.1.74
   H2O + trans-dec-2-enoyl-CoA <=> (S)-3-hydroxydecanoyl-CoA  (intracellular)
   Genes: CAP2UW1_2373 or CAP2UW1_3194 or CAP2UW1_3462 or MetaCyc_GHXL_1078_MONOMER or MetaCyc_GHXL_1149_MONOMER or MetaCyc_GHXL_1253_MONOMER or MetaCyc_GHXL_2397_MONOMER or MetaCyc_GHXL_2783_MONOMER or MetaCyc_GHXL_3224_MONOMER or MetaCyc_GHXL_4370_MONOMER
   KEGG R04744

21. (S)-3-hydroxydodecanoyl-CoA:NAD+ oxidoreductase, EC 1.1.1.211, 1.1.1.35
   H(+) + NADH(2-) + 3-oxolauroyl-CoA <=> (S)-3-hydroxylauroyl-CoA + NAD(+)  (intracellular)
   Genes: CAP2UW1_3459 or CAP2UW1_3462
   KEGG R04741

22. (S)-3-Hydroxydodecanoyl-CoA hydro-lyase, EC 4.2.1.17, 4.2.1.74
   H2O + trans-dodec-2-enoyl-CoA(4-) <=> (S)-3-hydroxylauroyl-CoA  (intracellular)
   Genes: CAP2UW1_2373 or CAP2UW1_3194 or CAP2UW1_3462
   KEGG R04170

23. (S)-3-Hydroxytetradecanoyl-CoA:NAD+ oxidoreductase, EC 1.1.1.211, 1.1.1.35
   H(+) + NADH(2-) + 3-oxotetradecanoyl-CoA <=> (S)-3-hydroxytetradecanoyl-CoA + NAD(+)  (intracellular)
   Genes: CAP2UW1_3459 or CAP2UW1_3462
   KEGG R04739

24. (S)-3-Hydroxytetradecanoyl-CoA hydro-lyase, EC 4.2.1.17, 4.2.1.74
   H2O + trans-tetradec-2-enoyl-CoA <=> (S)-3-hydroxytetradecanoyl-CoA  (intracellular)
   Genes: CAP2UW1_2373 or CAP2UW1_3194 or CAP2UW1_3462
   KEGG R04740

25. (S)-3-Hydroxyhexadecanoyl-CoA:NAD+ oxidoreductase, EC 1.1.1.211, 1.1.1.35
   H(+) + NADH(2-) + 3-oxopalmitoyl-CoA(4-) <=> NAD(+) + (S)-3-hydroxypalmitoyl-CoA  (intracellular)
   Genes: CAP2UW1_3459 or CAP2UW1_3462
   KEGG R04737

26. (S)-3-Hydroxyhexadecanoyl-CoA hydro-lyase, EC 4.2.1.17, 4.2.1.74
   H2O + (E)-hexadec-2-enoyl-CoA <=> (S)-3-hydroxypalmitoyl-CoA  (intracellular)
   Genes: CAP2UW1_2373 or CAP2UW1_3194 or CAP2UW1_3462
   KEGG R04738